MapMan bin: Cell cycle organisation > cell cycle control > cyclin-dependent regulation > cyclin-dependent protein kinase complex > scaffolding component CKS
Species: Tripterygium wilfordii
Database: MapMan bin assignment (PLAZA 5.0)
Identifier: 13.1.1.2.8
Parent bin: Cell cycle organisation > cell cycle control > cyclin-dependent regulation > cyclin-dependent protein kinase complex

Genes assigned to this bin (3):
- TWI79G0503
- TWI31G0950
- TWI79G0939
